# Glycine, serine and threonine metabolism - Eikenella corrodens
KEGG pathway ecor00260
Organism: Eikenella corrodens (Prokaryotes > Bacteria > Betaproteobacteria > Eikenella)
The steps and any description are KEGG's general ones. This genome's genes are matched to them by orthology.
Class: Metabolism > Amino acid metabolism

Serine is derived from 3-phospho-D-glycerate, an intermediate of glycolysis, and glycine is derived from serine. Threonine is an essential amino acid, which animals cannot synthesize. In bacteria and plants, threonine is derived from aspartate.

## Threonine biosynthesis, aspartate => homoserine => threonine (module M00018, complete in this genome)
Step 1: L-Aspartate => 4-Phospho-L-aspartate. ATP + L-Aspartate <=> ADP + 4-Phospho-L-aspartate (R00480, EC 2.7.2.4). Catalysed by aspartate kinase: lysC (SAMEA4412678_0236).
Step 2: 4-Phospho-L-aspartate => L-Aspartate 4-semialdehyde. L-Aspartate 4-semialdehyde + Orthophosphate + NADP+ <=> 4-Phospho-L-aspartate + NADPH + H+ (R02291, EC 1.2.1.11). Catalysed by aspartate-semialdehyde dehydrogenase: asd (SAMEA4412678_1895).
Step 3: L-Aspartate 4-semialdehyde <=> L-Homoserine. L-Homoserine + NAD+ <=> L-Aspartate 4-semialdehyde + NADH + H+ (R01773, EC 1.1.1.3). Catalysed by homoserine dehydrogenase: hom (SAMEA4412678_0029). Alternatively: L-Homoserine + NADP+ <=> L-Aspartate 4-semialdehyde + NADPH + H+ (R01775, EC 1.1.1.3). Catalysed by homoserine dehydrogenase: hom.
Step 4: L-Homoserine => O-Phospho-L-homoserine. ATP + L-Homoserine <=> ADP + O-Phospho-L-homoserine (R01771, EC 2.7.1.39). Catalysed by homoserine kinase type II: thrB (SAMEA4412678_0746).
Step 5: O-Phospho-L-homoserine => L-Threonine. O-Phospho-L-homoserine + H2O <=> L-Threonine + Orthophosphate (R01466, EC 4.2.3.1). Catalysed by threonine synthase: thrC (SAMEA4412678_0140).

## Glycine cleavage system (module M00621, complete in this genome)
Step 1: Glycine + Lipoylprotein <=> [Protein]-S8-aminomethyldihydrolipoyllysine + CO2 (R03425, EC 1.4.4.2). Catalysed by glycine cleavage system P protein (glycine dehydrogenase): gcvP (SAMEA4412678_1595).
Step 2: [Protein]-S8-aminomethyldihydrolipoyllysine + Tetrahydrofolate <=> Dihydrolipoylprotein + 5,10-Methylenetetrahydrofolate + Ammonia (R04125, EC 2.1.2.10). Catalysed by glycine cleavage system T protein (aminomethyltransferase): gcvT (SAMEA4412678_0695).
Step 3: Dihydrolipoylprotein => Lipoylprotein. Dihydrolipoylprotein + NAD+ <=> Lipoylprotein + NADH + H+ (R03815, EC 1.8.1.4). Catalysed by dihydrolipoyl dehydrogenase: pdhD (SAMEA4412678_1047), lpdA (SAMEA4412678_0913), lpd (SAMEA4412678_0980).
Step 4: From the substrate of step 2: Glycine + Tetrahydrofolate => Ammonia + 5,10-Methylenetetrahydrofolate. Glycine + Tetrahydrofolate + NAD+ <=> 5,10-Methylenetetrahydrofolate + Ammonia + CO2 + NADH + H+ (R01221, EC 1.4.1.27). Catalysed by glycine cleavage system P protein (glycine dehydrogenase): gcvP; dihydrolipoyl dehydrogenase: pdhD, lpdA, lpd; glycine cleavage system T protein (aminomethyltransferase): gcvT; glycine cleavage system H protein: gcvH (SAMEA4412678_0694).

## Further reactions
* Glycine <=> L-Serine. 5,10-Methylenetetrahydrofolate + Glycine + H2O <=> Tetrahydrofolate + L-Serine (R00945, EC 2.1.2.1). Catalysed by glycine hydroxymethyltransferase: glyA2 (SAMEA4412678_1842).
* L-Serine => Pyruvate. L-Serine <=> Pyruvate + Ammonia (R00220, EC 4.3.1.17, 4.3.1.19). Catalysed by L-serine dehydratase: sdaA_1 (SAMEA4412678_0339), sdaA_2 (SAMEA4412678_0696); threonine dehydratase: ilvA (SAMEA4412678_1845).
* 3-Phosphonooxypyruvate <=> O-Phospho-L-serine. O-Phospho-L-serine + 2-Oxoglutarate <=> 3-Phosphonooxypyruvate + L-Glutamate (R04173, EC 2.6.1.52). Catalysed by phosphoserine aminotransferase: serC (SAMEA4412678_1675).
* L-Allothreonine => L-2-Amino-3-oxobutanoic acid. L-Allothreonine + NADP+ <=> L-2-Amino-3-oxobutanoic acid + NADPH + H+ (R10851, EC 1.1.1.381). Catalysed by 3-hydroxy acid dehydrogenase / malonic semialdehyde reductase: ydfG (SAMEA4412678_1326).
* L-Threonine => 2-Oxobutanoate. L-Threonine <=> 2-Oxobutanoate + Ammonia (R00996, EC 4.3.1.19). Catalysed by threonine dehydratase: ilvA.
* L-Serine <=> D-Serine (R00589, EC 5.1.1.10). Catalysed by amino-acid racemase: ygeA_2 (SAMEA4412678_1968).
* L-Serine => Phosphatidylserine. CDP-diacylglycerol + L-Serine <=> CMP + Phosphatidylserine (R01800, EC 2.7.8.8). Catalysed by CDP-diacylglycerol---serine O-phosphatidyltransferase: SAMEA4412678_0914.
* L-Serine => L-Tryptophan. L-Serine + Indoleglycerol phosphate <=> L-Tryptophan + D-Glyceraldehyde 3-phosphate + H2O (R02722, EC 4.2.1.20). Catalysed by tryptophan synthase alpha chain: trpA (SAMEA4412678_0097); tryptophan synthase beta chain: trpB_1 (SAMEA4412678_1037), trpB_2 (SAMEA4412678_2072).
* D-Glycerate <=> Hydroxypyruvate. D-Glycerate + NAD+ <=> Hydroxypyruvate + NADH + H+ (R01388, EC 1.1.1.29). Catalysed by glycerate dehydrogenase: hprA (SAMEA4412678_0641).
* 2-Phospho-D-glycerate <=> 3-Phospho-D-glycerate (R01518, EC 5.4.2.12). Catalysed by 2,3-bisphosphoglycerate-independent phosphoglycerate mutase: gpmI (SAMEA4412678_0262).

## Modules complete in this genome
* Threonine biosynthesis, aspartate => homoserine => threonine (M00018)
* Glycine cleavage system (M00621)
